Coenzyme metabolism > iron-sulfur cluster assembly machinery > plastidial SUF system > export machinery > transfer factor (NEET)
Zea mays, MapMan bin assignment (MapMan store resource 537)

Identifier: 7.11.1.3.1
Parent bin: Coenzyme metabolism > iron-sulfur cluster assembly machinery > plastidial SUF system > export machinery

Genes assigned to this bin (1):
- LOC100280965 (kinesin like protein)
